A KEGG organism pathway
Organism: Mycolicibacterium phlei (Prokaryotes > Bacteria > Actinomycetota > Mycolicibacterium)
Projected from a reference pathway through KEGG orthologs, so not all of it need apply to this organism.
Only part of this genome's gene assignments is listed here.

## Reactions
  Formamide => Ammonia. Formamide + H2O <=> Formate + Ammonia (R00524, EC 3.5.1.49). Catalysed by formamidase: amdA (MPHLCCUG_01442).
  L-Asparagine => L-Aspartate. L-Asparagine + H2O <=> L-Aspartate + Ammonia (R00485, EC 3.5.1.1). Catalysed by L-asparaginase: ansA (MPHLCCUG_02845).
  3-Cyano-L-alanine => gamma-Glutamyl-beta-cyanoalanine. 3-Cyano-L-alanine + L-Glutamate <=> gamma-Glutamyl-beta-cyanoalanine + H2O (R03970, EC 2.3.2.2). Catalysed by gamma-glutamyltranspeptidase / glutathione hydrolase: ywrD (MPHLCCUG_01331).
  3-Aminopropiononitrile => gamma-Glutamyl-beta-aminopropiononitrile. 3-Aminopropiononitrile + L-Glutamate <=> gamma-Glutamyl-beta-aminopropiononitrile + H2O (R03971, EC 2.3.2.2). Catalysed by gamma-glutamyltranspeptidase / glutathione hydrolase: ywrD.
  Glycine <=> L-Serine. 5,10-Methylenetetrahydrofolate + Glycine + H2O <=> Tetrahydrofolate + L-Serine (R00945, EC 2.1.2.1). Catalysed by glycine hydroxymethyltransferase: glyA (MPHLCCUG_04246).

The pathway described above: Cyanoamino acid metabolism - Mycolicibacterium phlei
KEGG pathway mphl00460
Class: Metabolism > Metabolism of other amino acids
